superpathway of polyamine biosynthesis

Organism: Salvia miltiorrhiza Bunge
Source: RedsageCyc enzyme list, placed on PMN pathways by enzyme name (computationally predicted pathway/genome database)

Identifier: PWYQT-94
Pathway class: Amide, Amidine, Amine, and Polyamine Biosynthesis
Sub-pathways: spermine biosynthesis; spermidine biosynthesis I
Linked pathways: L-arginine -> urea cycle -> L-arginine biosynthesis II (acetyl cycle)
Evidence in the reference record: computational

Summary (from the reference record of this pathway):
General Information: The polyamines (the most common of which are putrescine, spermidine and spermine) are a group of positively charged organic polycations that are involved in many biological processes, including binding to nucleic acids, stabilizing membranes, and stimulating several enzymes. In plants, polyamines have been involved in senescence and morphogenesis [PMID 11537482]. Their specific molecular functions in vivo are however not yet fully understood. putrescine and spermidine are found in all life forms, and spermine is found mostly in eukaryotes. putrescine is formed from L-arginine by arginine decarboxylase (ADC) (this pathway or, putatively, via putrescine biosynthesis I). [Note: putrescine can also be formed directly from L-ornithine by ornithine decarboxylase (ODC; EC 4.1.1.7). However, it has been shown in the literature that Arabidopsis thaliana most likely lacks enzymes catalyzing reaction EC 4.1.1.17 [PMID 11576438] (but is present in other plant species).] There are two flavors of the ADC pathway. In both cases L-arginine is first converted to agmatine by a biosynthetic arginine decarboxylase. However, in enterobacteria and mycobacteria agmatine is converted directly to putrescine by the enzyme agmatinase (this pathway), while in higher plants, Pseudomonas spp., Aeromonas spp., and lactic bacteria, agmatine is first hydrolyzed by agmatine deiminase into N-carbamoylputrescine and ammonia, and putrescine is formed by removal of the ureido group from N-carbamoylputrescine by the enzyme N-carbamoylputrescine amidohydrolase (this pathway). spermidine and spermine are formed by the addition of a propylamine moiety to putrescine and spermidine, catalyzed by aminopropyltransferases termed spermidine and spermine synthase, respectively. The propylamine group is transferred from S-adenosyl 3-(methylthio)propylamine, which is produced by the action of the pyruvoyl-containing enzyme adenosylmethionine decarboxylase. The other product of the aminopropyltransferase reaction is S-methyl-5'-thioadenosine (MTA), which is recycled back to L-methionine. Although, in Arabidopsis, several enzyme have been predicted to have agmanitase activity, allowing the direct conversion of agmatine into putrescine, their activity remains to be confirmed.

Steps:
1. H2O + agmatine => ammonium + N-carbamoylputrescine (EC 3.5.3.12; AGMATINE-DEIMINASE-RXN)
   enzyme: agmatine deaminase, encoded by SMIL_00015689
2. 2 H+ + N-carbamoylputrescine + H2O => putrescine + CO2 + ammonium (EC 3.5.1.53; N-CARBAMOYLPUTRESCINE-AMIDASE-RXN)
   enzyme: N-carbamoylputrescine amidohydrolase, encoded by SMIL_00004238
[spermidine biosynthesis I]
3. S-adenosyl-L-methionine + H+ => S-adenosyl 3-(methylsulfanyl)propylamine + CO2 (EC 4.1.1.50; SAMDECARB-RXN)
   enzyme: S-adenosylmethionine decarboxylase, encoded by SMIL_00001518, SMIL_00027512, SMIL_00027513, SMIL_00001775, SMIL_00016988, SMIL_00019059, SMIL_00013672, SMIL_00014152
4. putrescine + S-adenosyl 3-(methylsulfanyl)propylamine => H+ + spermidine + S-methyl-5'-thioadenosine (EC 2.5.1.16; SPERMIDINESYN-RXN)
   enzyme: spermidine synthase, encoded by SMIL_00018394
[spermine biosynthesis]
5. spermidine + S-adenosyl 3-(methylsulfanyl)propylamine => H+ + spermine + S-methyl-5'-thioadenosine (EC 2.5.1.22; SPERMINE-SYNTHASE-RXN)
   enzyme: spermine synthase, encoded by SMIL_00017539
   follows step 3

Genes (12): SMIL_00015689, SMIL_00004238, SMIL_00001518, SMIL_00027512, SMIL_00027513, SMIL_00001775, SMIL_00016988, SMIL_00019059, SMIL_00013672, SMIL_00014152, SMIL_00018394, SMIL_00017539
